Organism: Glycine max
Source: MapMan bin assignment (PLAZA 5.0)

Genes assigned to this bin (3):
- LOC100811989 (protein EMBRYONIC FLOWER 1)
- LOC100813480 (protein EMBRYONIC FLOWER 1)
- LOC102669309 (uncharacterized LOC102669309)

MapMan bin: Chromatin organisation > post-translational histone modification > PRC1 bifunctional histone ubiquitination and methylation reader complex > core components > regulatory component EMF1
Identifier: 12.3.6.1.3
Parent bin: Chromatin organisation > post-translational histone modification > PRC1 bifunctional histone ubiquitination and methylation reader complex > core components
